LPS lipid A biosynthesis in Flavobacterium oncorhynchi

Class: Bacterial outer membrane biogenesis. Proteins placed by automatic annotation (unreviewed entries).

Member: UDP-3-O-(3-hydroxymyristoyl)glucosamine N-acyltransferase (EC 2.3.1.191). Genes: lpxD (B0A75_17095, A0A226HS48), lpxD (B0A75_00630, A0A226IBB3)
  a UDP-3-O-[(3R)-3-hydroxyacyl]-alpha-D-glucosamine + a (3R)-hydroxyacyl-[ACP] = a UDP-2-N,3-O-bis[(3R)-3-hydroxyacyl]-alpha-D-glucosamine + holo-[ACP] + H(+) [RHEA:53836]
